IMP biosynthesis via salvage pathway in Naasia lichenicola

Class: Purine metabolism. Proteins placed by automatic annotation (unreviewed entries).

Sub-pathway: IMP from hypoxanthine
Step 1 of 1: hypoxanthine phosphoribosyltransferase (EC 2.4.2.8). Genes: hpt (E6C64_12945, A0A4S4FH39)
  GMP + diphosphate = guanine + 5-phospho-alpha-D-ribose 1-diphosphate [RHEA:25424]
  IMP + diphosphate = hypoxanthine + 5-phospho-alpha-D-ribose 1-diphosphate [RHEA:17973]
